Organism: Saccharum spontaneum
Source: MapMan bin assignment (PLAZA 5.0)

Genes assigned to this bin (5):
Sspon.01G0010180-1A, Sspon.01G0010180-2C, Sspon.04G0009660-1A, Sspon.04G0009660-2B, Sspon.04G0009660-3D

MapMan bin: Phytohormone action > gibberellin > perception and signal transduction > substrate adaptor of SCF ubiquitin ligase (SLY)
Identifier: 11.6.2.3
Parent bin: Phytohormone action > gibberellin > perception and signal transduction
